ecModel_batch_curated (Yeast-Species-GEMs, ec_Naumovozyma_castellii_GEM): Reactions with no subsystem (part 19 of 19)
Organism: Naumovozyma castellii
3468 reactions and 634 genes.

reaction | equation | compartment | EC | gene rule | PMID
r_4327_REV: Magnesium transporter MRS2, mitochondrial (RNA-splicing protein MRS2) (reversible) | Mg(2+) [mitochondrion] → Mg(2+) [cytoplasm] | several | - | G0VFN1_NAUCC or G0VCK3_NAUCC | -
r_4592_REV: Mg(2+) transport (reversible) | H+ [cytoplasm] + Mg(2+) [cytoplasm] → H+ [extracellular] + Mg(2+) [extracellular] | several | - | G0V721_NAUCC or G0V7K2_NAUCC or NCAS0A10070 or G0VD80_NAUCC or G0VJY7_NAUCC or G0V566_NAUCC or G0VAE4_NAUCC or NCAS0B08580 or G0V828_NAUCC | -
r_4592: Mg(2+) transport | H+ [extracellular] + Mg(2+) [extracellular] → H+ [cytoplasm] + Mg(2+) [cytoplasm] | several | - | G0V721_NAUCC or G0V7K2_NAUCC or NCAS0A10070 or G0VD80_NAUCC or G0VJY7_NAUCC or G0V566_NAUCC or G0VAE4_NAUCC or NCAS0B08580 or G0V828_NAUCC | -
r_4331: [1,4-(N-Acetyl-beta-D-glucosaminyl)]n glycanohydrolase | chitin + H2O → N-Acetyl-D-glucosamine | cytoplasm | 3.2.1.14 | Naumovozyma_castellii@Seq_3920 or G0VE91_NAUCC | -
r_4331_REV: [1,4-(N-Acetyl-beta-D-glucosaminyl)]n glycanohydrolase (reversible) | N-Acetyl-D-glucosamine → chitin + H2O | cytoplasm | 3.2.1.14 | Naumovozyma_castellii@Seq_3920 or G0VE91_NAUCC | -
r_4334: Copper-transporting ATPase (EC 3.6.3.54) (Cu(2+)-ATPase) | ATP [cytoplasm] + H2O [cytoplasm] + Cu2(+) [cytoplasm] → ADP [cytoplasm] + H+ [cytoplasm] + phosphate [cytoplasm] + Cu2(+) [Golgi] | several | 3.6.3.54 | G0VDG1_NAUCC | -
r_4341: glycerol 2-phosphate(2-) transport | glycerol 2-phosphate(2-) [extracellular] → glycerol 2-phosphate(2-) [cytoplasm] | several | - | - | -
r_4342: Glycerol-2-phosphate phosphohydrolase | H2O + glycerol 2-phosphate(2-) → glycerol + phosphate | cytoplasm | 3.1.3.19 | - | -
r_4341_REV: glycerol 2-phosphate(2-) transport (reversible) | glycerol 2-phosphate(2-) [cytoplasm] → glycerol 2-phosphate(2-) [extracellular] | several | - | - | -
r_4343: L-Threonine phosphate transport in via proton symport | H+ [extracellular] + O-phospho-L-threonine [extracellular] → H+ [cytoplasm] + O-phospho-L-threonine [cytoplasm] | several | - | - | -
r_4344: acid phosphatase / phosphotransferase | H2O + O-phospho-L-threonine → L-threonine + phosphate | cytoplasm | 3.1.3.- | - | -
r_4343_REV: L-Threonine phosphate transport in via proton symport (reversible) | H+ [cytoplasm] + O-phospho-L-threonine [cytoplasm] → H+ [extracellular] + O-phospho-L-threonine [extracellular] | several | - | - | -
r_4345: alkaline phosphatase | H2O + guanosine 2'-monophosphate → guanosine + phosphate | cytoplasm | 3.1.3.- | - | -
r_4346: Guanosine transport via proton symport | H+ [extracellular] + guanosine 2'-monophosphate [extracellular] → H+ [cytoplasm] + guanosine 2'-monophosphate [cytoplasm] | several | - | - | -
r_4346_REV: Guanosine transport via proton symport (reversible) | H+ [cytoplasm] + guanosine 2'-monophosphate [cytoplasm] → H+ [extracellular] + guanosine 2'-monophosphate [extracellular] | several | - | - | -
r_4347: Guanosine 3'-phosphate phosphohydrolase | H2O + 3'-GMP → guanosine + phosphate | cytoplasm | 3.1.3.6 | - | -
r_4348: Guanosine transport via proton symport(for 3'-GMP) | H+ [extracellular] + 3'-GMP [extracellular] → H+ [cytoplasm] + 3'-GMP [cytoplasm] | several | - | - | -
r_4348_REV: Guanosine transport via proton symport(for 3'-GMP) (reversible) | H+ [cytoplasm] + 3'-GMP [cytoplasm] → H+ [extracellular] + 3'-GMP [extracellular] | several | - | - | -
r_4349: 2-Phosphoglycolate transport in/out via proton symport | H+ [extracellular] + 2-phosphoglycolate [extracellular] → H+ [cytoplasm] + 2-phosphoglycolate [cytoplasm] | several | - | - | -
r_4349_REV: 2-Phosphoglycolate transport in/out via proton symport (reversible) | H+ [cytoplasm] + 2-phosphoglycolate [cytoplasm] → H+ [extracellular] + 2-phosphoglycolate [extracellular] | several | - | - | -
r_4351: alkaline phosphatase | H2O + cysteamine S-phosphate → phosphate + cysteamine | cytoplasm | 3.1.3.- | - | -
r_4353: Cysteamine:oxygen oxidoreductase | oxygen + cysteamine → H+ + hypotaurine | cytoplasm | 1.13.11.19 | - | -
r_4354: hypotaurine:NAD+ oxidoreductase | H2O + NAD + hypotaurine → H+ + NADH + taurine | cytoplasm | 1.8.1.3 | - | -
r_4480_REV: Cysteamine transport via proton antiport (reversible) | H+ [cytoplasm] + cysteamine [cytoplasm] → H+ [extracellular] + cysteamine [extracellular] | several | - | - | -
r_4480: Cysteamine transport via proton antiport | H+ [extracellular] + cysteamine [extracellular] → H+ [cytoplasm] + cysteamine [cytoplasm] | several | - | - | -
r_4352: cysteamine S-phosphate transport via proton symport | cysteamine S-phosphate [extracellular] → cysteamine S-phosphate [cytoplasm] | several | - | - | -
r_4352_REV: cysteamine S-phosphate transport via proton symport (reversible) | cysteamine S-phosphate [cytoplasm] → cysteamine S-phosphate [extracellular] | several | - | - | -
r_4357: alkaline phosphatase | H2O + uridine 2'-phosphate → phosphate + uridine | cytoplasm | 3.1.3.- | - | -
r_4358: Uridine 2'-phosphate transport in via proton symport | H+ [extracellular] + uridine 2'-phosphate [extracellular] → H+ [cytoplasm] + uridine 2'-phosphate [cytoplasm] | several | - | - | -
r_4358_REV: Uridine 2'-phosphate transport in via proton symport (reversible) | H+ [cytoplasm] + uridine 2'-phosphate [cytoplasm] → H+ [extracellular] + uridine 2'-phosphate [extracellular] | several | - | - | -
r_4359: Uridine 3'-monophosphate phosphohydrolase | H2O + 3'-UMP → phosphate + uridine | cytoplasm | 3.1.3.6 | - | -
r_4360: 3'-UMP transport in via proton symport | H+ [extracellular] + 3'-UMP [extracellular] → H+ [cytoplasm] + 3'-UMP [cytoplasm] | several | - | - | -
r_4360_REV: 3'-UMP transport in via proton symport (reversible) | H+ [cytoplasm] + 3'-UMP [cytoplasm] → H+ [extracellular] + 3'-UMP [extracellular] | several | - | - | -
r_4361: Gly-Met transport via proton symport | H+ [extracellular] + Gly-Met [extracellular] → H+ [cytoplasm] + Gly-Met [cytoplasm] | several | - | G0VHB5_NAUCC or G0V5Z0_NAUCC | -
r_4423: Gly-Met transport via proton symport | H+ [cytoplasm] + Gly-Met [cytoplasm] → H+ [vacuole] + Gly-Met [vacuole] | several | - | - | -
r_4362: dipeptidase | H2O + Gly-Met → L-methionine + L-glycine | vacuole | 3.4.13.18 | - | -
r_4423_REV: Gly-Met transport via proton symport (reversible) | H+ [vacuole] + Gly-Met [vacuole] → H+ [cytoplasm] + Gly-Met [cytoplasm] | several | - | - | -
r_4361_REV: Gly-Met transport via proton symport (reversible) | H+ [cytoplasm] + Gly-Met [cytoplasm] → H+ [extracellular] + Gly-Met [extracellular] | several | - | G0VHB5_NAUCC or G0V5Z0_NAUCC | -
r_4363: R07420 | N-phosphocreatine → phosphate + creatinine | cytoplasm | - | - | -
r_4365_REV: creatinine transport (reversible) | H+ [cytoplasm] + creatinine [cytoplasm] → H+ [extracellular] + creatinine [extracellular] | several | - | - | -
r_4365: creatinine transport | H+ [extracellular] + creatinine [extracellular] → H+ [cytoplasm] + creatinine [cytoplasm] | several | - | - | -
r_4364: N-phosphocreatine transport | H+ [extracellular] + N-phosphocreatine [extracellular] → H+ [cytoplasm] + N-phosphocreatine [cytoplasm] | several | - | - | -
r_4364_REV: N-phosphocreatine transport (reversible) | H+ [cytoplasm] + N-phosphocreatine [cytoplasm] → H+ [extracellular] + N-phosphocreatine [extracellular] | several | - | - | -
r_4368: acid phosphatase / phosphotransferase | H2O + O(4)-phospho-L-tyrosine → L-tyrosine + phosphate | cytoplasm | - | - | -
r_4369: Tripolyphosphate transport in via proton symport | H+ [extracellular] + triphosphate [extracellular] → H+ [cytoplasm] + triphosphate [cytoplasm] | several | - | - | -
r_4369_REV: Tripolyphosphate transport in via proton symport (reversible) | H+ [cytoplasm] + triphosphate [cytoplasm] → H+ [extracellular] + triphosphate [extracellular] | several | - | - | -
arm_r_4403: Triphosphate phosphohydrolase (arm) | H2O + triphosphate → pmet_r_4403 | cytoplasm | - | G0V6V0_NAUCC or G0VGJ5_NAUCC | -
r_4370: alkaline phosphatase | H2O + cytidine 2'-phosphate → cytidine + phosphate | cytoplasm | 3.1.3.- | - | -
r_4371: Cytidine- 2'- Monophosphate transport in via proton symport | H+ [extracellular] + cytidine 2'-phosphate [extracellular] → H+ [cytoplasm] + cytidine 2'-phosphate [cytoplasm] | several | - | - | -
r_4371_REV: Cytidine- 2'- Monophosphate transport in via proton symport (reversible) | H+ [cytoplasm] + cytidine 2'-phosphate [cytoplasm] → H+ [extracellular] + cytidine 2'-phosphate [extracellular] | several | - | - | -
r_4372: cyclic phosphodiesterase | H2O + 2',3'-cyclic UMP → H+ + uridine 2'-phosphate | cytoplasm | 3.1.4.37 | - | -
r_4373: 2',3'-Cyclic UMP transport in via proton symport | H+ [extracellular] + 2',3'-cyclic UMP [extracellular] → H+ [cytoplasm] + 2',3'-cyclic UMP [cytoplasm] | several | - | - | -
r_4373_REV: 2',3'-Cyclic UMP transport in via proton symport (reversible) | H+ [cytoplasm] + 2',3'-cyclic UMP [cytoplasm] → H+ [extracellular] + 2',3'-cyclic UMP [extracellular] | several | - | - | -
r_4374: 3-Sulfino-L-alanine 4-carboxy-lyase | H2O + 3-sulfino-L-alanine → L-alanine + sulphite | cytoplasm | 3.13.1.- | - | -
r_4375: 3-Sulfino-L-alanine transport via proton antiport | H+ [extracellular] + 3-sulfino-L-alanine [extracellular] → H+ [cytoplasm] + 3-sulfino-L-alanine [cytoplasm] | several | - | - | -
r_4375_REV: 3-Sulfino-L-alanine transport via proton antiport (reversible) | H+ [cytoplasm] + 3-sulfino-L-alanine [cytoplasm] → H+ [extracellular] + 3-sulfino-L-alanine [extracellular] | several | - | - | -
r_4376: adenosine 3'-phosphate phosphohydrolase | H2O + 3'-AMP → adenosine + phosphate | cytoplasm | 3.1.3.6 | - | -
r_4377: 3AMP transport via diffusion (extracellular to periplasm) | 3'-AMP [extracellular] → 3'-AMP [cytoplasm] | several | - | - | -
r_4377_REV: 3AMP transport via diffusion (extracellular to periplasm) (reversible) | 3'-AMP [cytoplasm] → 3'-AMP [extracellular] | several | - | - | -
r_4378: alpha-glucosidase | H2O + 6-O-alpha-D-glucopyranosyl-D-fructofuranose → D-fructose + D-glucose | cytoplasm | 3.2.1.20 | - | -
r_4379: Palatinose transport in via proton symport | H+ [extracellular] + 6-O-alpha-D-glucopyranosyl-D-fructofuranose [extracellular] → H+ [cytoplasm] + 6-O-alpha-D-glucopyranosyl-D-fructofuranose [cytoplasm] | several | - | - | -
r_4379_REV: Palatinose transport in via proton symport (reversible) | H+ [cytoplasm] + 6-O-alpha-D-glucopyranosyl-D-fructofuranose [cytoplasm] → H+ [extracellular] + 6-O-alpha-D-glucopyranosyl-D-fructofuranose [extracellular] | several | - | - | -
r_4385: 5-Dehydro-D-gluconate transport via proton symport | H+ [extracellular] + 5-dehydro-D-gluconate [extracellular] → H+ [cytoplasm] + 5-dehydro-D-gluconate [cytoplasm] | several | - | - | -
r_4385_REV: 5-Dehydro-D-gluconate transport via proton symport (reversible) | H+ [cytoplasm] + 5-dehydro-D-gluconate [cytoplasm] → H+ [extracellular] + 5-dehydro-D-gluconate [extracellular] | several | - | - | -
r_4386: dipeptidase | H2O + Ala-Asp → L-aspartate + L-alanine | vacuole | 3.4.13.18 | - | -
r_4387: ala-L-asp-L transport via proton symport | H+ [extracellular] + Ala-Asp [extracellular] → H+ [cytoplasm] + Ala-Asp [cytoplasm] | several | - | G0VHB5_NAUCC or G0V5Z0_NAUCC | -
r_4431: ala-L-asp-L transport via proton symport | H+ [cytoplasm] + Ala-Asp [cytoplasm] → H+ [vacuole] + Ala-Asp [vacuole] | several | - | - | -
r_4431_REV: ala-L-asp-L transport via proton symport (reversible) | H+ [vacuole] + Ala-Asp [vacuole] → H+ [cytoplasm] + Ala-Asp [cytoplasm] | several | - | - | -
r_4387_REV: ala-L-asp-L transport via proton symport (reversible) | H+ [cytoplasm] + Ala-Asp [cytoplasm] → H+ [extracellular] + Ala-Asp [extracellular] | several | - | G0VHB5_NAUCC or G0V5Z0_NAUCC | -
r_4388: cyclic phosphodiesterase | H2O + 2',3'-cyclic CMP → H+ + cytidine 2'-phosphate | cytoplasm | 3.1.4.37 | - | -
r_4389: 2',3'-Cyclic CMP transport in via proton symport | H+ [extracellular] + 2',3'-cyclic CMP [extracellular] → H+ [cytoplasm] + 2',3'-cyclic CMP [cytoplasm] | several | - | - | -
r_4389_REV: 2',3'-Cyclic CMP transport in via proton symport (reversible) | H+ [cytoplasm] + 2',3'-cyclic CMP [cytoplasm] → H+ [extracellular] + 2',3'-cyclic CMP [extracellular] | several | - | - | -
r_4393: ATP:D-tagatose 6-phosphotransferase | ATP + D-tagatose → ADP + H+ + D-tagatofuranose 6-phosphate | cytoplasm | 2.7.1.101 | - | -
r_4395: D-tagatose uptake via diffusion | D-tagatose [extracellular] → D-tagatose [cytoplasm] | several | - | NCAS0H01880 or NCAS0E00160 or NCAS0I03210 or NCAS0F00120 or NCAS0H03600 or G0VJ21_NAUCC or NCAS0J00120 or NCAS0J00170 or NCAS0I03210 or NCAS0E03210 or NCAS0A08630 or NCAS0I03160 or NCAS0C02990 or NCAS0I03210 | -
r_4395_REV: D-tagatose uptake via diffusion (reversible) | D-tagatose [cytoplasm] → D-tagatose [extracellular] | several | - | NCAS0H01880 or NCAS0E00160 or NCAS0I03210 or NCAS0F00120 or NCAS0H03600 or G0VJ21_NAUCC or NCAS0J00120 or NCAS0J00170 or NCAS0I03210 or NCAS0E03210 or NCAS0A08630 or NCAS0I03160 or NCAS0C02990 or NCAS0I03210 | -
r_4398: Ala-Gln transport via proton symport | H+ [extracellular] + Ala-Gln [extracellular] → H+ [cytoplasm] + Ala-Gln [cytoplasm] | several | - | G0VHB5_NAUCC or G0V5Z0_NAUCC | -
r_4426: Ala-Gln transport via proton symport | H+ [cytoplasm] + Ala-Gln [cytoplasm] → H+ [vacuole] + Ala-Gln [vacuole] | several | - | - | -
r_4414: cytosol nonspecific dipeptidase | H2O + Ala-Gln → L-glutamine + L-alanine | vacuole | 3.4.13.18 | - | -
r_4426_REV: Ala-Gln transport via proton symport (reversible) | H+ [vacuole] + Ala-Gln [vacuole] → H+ [cytoplasm] + Ala-Gln [cytoplasm] | several | - | - | -
r_4398_REV: Ala-Gln transport via proton symport (reversible) | H+ [cytoplasm] + Ala-Gln [cytoplasm] → H+ [extracellular] + Ala-Gln [extracellular] | several | - | G0VHB5_NAUCC or G0V5Z0_NAUCC | -
r_4399: L-alanyl-L-glutamate transport in via proton symport | H+ [cytoplasm] + Ala-Glu [cytoplasm] → H+ [vacuole] + Ala-Glu [vacuole] | several | - | - | -
r_4409: L-alanyl-gamma-L-glutamate peptidase | H2O + Ala-Glu → L-glutamate + L-alanine | vacuole | 3.4.13.18 | - | -
r_4399_REV: L-alanyl-L-glutamate transport in via proton symport (reversible) | H+ [vacuole] + Ala-Glu [vacuole] → H+ [cytoplasm] + Ala-Glu [cytoplasm] | several | - | - | -
r_4408_REV: L-alanyl-L-glutamate transport in via proton symport (reversible) | H+ [cytoplasm] + Ala-Glu [cytoplasm] → H+ [extracellular] + Ala-Glu [extracellular] | several | - | G0VHB5_NAUCC or G0V5Z0_NAUCC | -
r_4408: L-alanyl-L-glutamate transport in via proton symport | H+ [extracellular] + Ala-Glu [extracellular] → H+ [cytoplasm] + Ala-Glu [cytoplasm] | several | - | G0VHB5_NAUCC or G0V5Z0_NAUCC | -
r_4401: Ala-Thr transport via proton symport | H+ [cytoplasm] + Ala-Thr [cytoplasm] → H+ [vacuole] + Ala-Thr [vacuole] | several | - | - | -
r_4416: Cytosol non-specific dipeptidase | H2O + Ala-Thr → L-alanine + L-threonine | vacuole | 3.4.13.18 | - | -
r_4401_REV: Ala-Thr transport via proton symport (reversible) | H+ [vacuole] + Ala-Thr [vacuole] → H+ [cytoplasm] + Ala-Thr [cytoplasm] | several | - | - | -
r_4402_REV: Ala-Thr transport via proton symport (extracellular to cytosol) (reversible) | H+ [cytoplasm] + Ala-Thr [cytoplasm] → H+ [extracellular] + Ala-Thr [extracellular] | several | - | G0VHB5_NAUCC or G0V5Z0_NAUCC | -
r_4402: Ala-Thr transport via proton symport (extracellular to cytosol) | H+ [extracellular] + Ala-Thr [extracellular] → H+ [cytoplasm] + Ala-Thr [cytoplasm] | several | - | G0VHB5_NAUCC or G0V5Z0_NAUCC | -
r_4404: Gly-Asn transport via proton symport (extracellular to cytosol) | H+ [extracellular] + Gly-Asn [extracellular] → H+ [cytoplasm] + Gly-Asn [cytoplasm] | several | - | G0VHB5_NAUCC or G0V5Z0_NAUCC | -
r_4479: Gly-Asn transport via proton symport | H+ [cytoplasm] + Gly-Asn [cytoplasm] → H+ [vacuole] + Gly-Asn [vacuole] | several | - | - | -
r_4417: Cytosol non-specific dipeptidase | H2O + Gly-Asn → L-asparagine + L-glycine | vacuole | 3.4.13.18 | - | -
r_4479_REV: Gly-Asn transport via proton symport (reversible) | H+ [vacuole] + Gly-Asn [vacuole] → H+ [cytoplasm] + Gly-Asn [cytoplasm] | several | - | - | -
r_4404_REV: Gly-Asn transport via proton symport (extracellular to cytosol) (reversible) | H+ [cytoplasm] + Gly-Asn [cytoplasm] → H+ [extracellular] + Gly-Asn [extracellular] | several | - | G0VHB5_NAUCC or G0V5Z0_NAUCC | -
r_4405: glycerol 1-phosphate transport | glycerol 1-phosphate [extracellular] → glycerol 1-phosphate [cytoplasm] | several | - | - | -
r_4435: glycerol-1-phosphate phosphohydrolase | H2O + glycerol 1-phosphate → glycerol + phosphate | cytoplasm | - | NCAS0A01290 or G0VFY4_NAUCC or G0V8W0_NAUCC | -
r_4405_REV: glycerol 1-phosphate transport (reversible) | glycerol 1-phosphate [cytoplasm] → glycerol 1-phosphate [extracellular] | several | - | - | -
r_4406: D-O-Phosphoserine transport in/out via proton symport | H+ [extracellular] + O-phosphonatooxy-D-serine(2-) [extracellular] → H+ [cytoplasm] + O-phosphonatooxy-D-serine(2-) [cytoplasm] | several | - | - | -
r_4407: D-O-Phosphoserine phosphohydrolase | H2O + O-phosphonatooxy-D-serine(2-) → phosphate + D-Serine | cytoplasm | 3.1.3.3 | - | -
r_4407_REV: D-O-Phosphoserine phosphohydrolase (reversible) | phosphate + D-Serine → H2O + O-phosphonatooxy-D-serine(2-) | cytoplasm | 3.1.3.3 | - | -
r_4406_REV: D-O-Phosphoserine transport in/out via proton symport (reversible) | H+ [cytoplasm] + O-phosphonatooxy-D-serine(2-) [cytoplasm] → H+ [extracellular] + O-phosphonatooxy-D-serine(2-) [extracellular] | several | - | - | -
r_4411: L-cysteate bisulfite-lyase (deaminating) | H2O + L-cysteate → ammonium + pyruvate + sulphite | cytoplasm | 4.4.1.25 | - | -
r_4412: cyclic phosphodiesterase | H2O + 2',3'-cyclic GMP → H+ + guanosine 2'-monophosphate | cytoplasm | 3.1.4.37 | - | -
r_4413: deoxynucleotide 3'-phosphatase | H2O + thymidine 3'-monophosphate → phosphate + thymidine | cytoplasm | 3.1.3.34 | - | -
r_4415: Cytosol non-specific dipeptidase | H2O + Ala-His → L-histidine + L-alanine | vacuole | 3.4.13.18 | - | -
r_4418: Cytosol non-specific dipeptidase | H2O + Gly-Gln → L-glutamine + L-glycine | vacuole | 3.4.13.18 | - | -
r_4419: L-Cysteate transport via proton symport | H+ [extracellular] + L-cysteate [extracellular] → H+ [cytoplasm] + L-cysteate [cytoplasm] | several | - | - | -
r_4419_REV: L-Cysteate transport via proton symport (reversible) | H+ [cytoplasm] + L-cysteate [cytoplasm] → H+ [extracellular] + L-cysteate [extracellular] | several | - | - | -
r_4421: 2-Hydroxyethanesulfonate transport via proton symport | H+ [extracellular] + 2-hydroxyethane-1-sulfonate [extracellular] → H+ [cytoplasm] + 2-hydroxyethane-1-sulfonate [cytoplasm] | several | - | - | -
r_4421_REV: 2-Hydroxyethanesulfonate transport via proton symport (reversible) | H+ [cytoplasm] + 2-hydroxyethane-1-sulfonate [cytoplasm] → H+ [extracellular] + 2-hydroxyethane-1-sulfonate [extracellular] | several | - | - | -
r_4424: Gly-Gln transport via proton symport | H+ [extracellular] + Gly-Gln [extracellular] → H+ [cytoplasm] + Gly-Gln [cytoplasm] | several | - | G0VHB5_NAUCC or G0V5Z0_NAUCC | -
r_4425: Gly-Gln transport via proton symport | H+ [cytoplasm] + Gly-Gln [cytoplasm] → H+ [vacuole] + Gly-Gln [vacuole] | several | - | - | -
r_4425_REV: Gly-Gln transport via proton symport (reversible) | H+ [vacuole] + Gly-Gln [vacuole] → H+ [cytoplasm] + Gly-Gln [cytoplasm] | several | - | - | -
r_4424_REV: Gly-Gln transport via proton symport (reversible) | H+ [cytoplasm] + Gly-Gln [cytoplasm] → H+ [extracellular] + Gly-Gln [extracellular] | several | - | G0VHB5_NAUCC or G0V5Z0_NAUCC | -
r_4428: Phosphotyrosine transport via proton symport | H+ [extracellular] + O(4)-phospho-L-tyrosine [extracellular] → H+ [cytoplasm] + O(4)-phospho-L-tyrosine [cytoplasm] | several | - | - | -
r_4428_REV: Phosphotyrosine transport via proton symport (reversible) | H+ [cytoplasm] + O(4)-phospho-L-tyrosine [cytoplasm] → H+ [extracellular] + O(4)-phospho-L-tyrosine [extracellular] | several | - | - | -
r_4429: Ala-His transport via proton symport | H+ [extracellular] + Ala-His [extracellular] → H+ [cytoplasm] + Ala-His [cytoplasm] | several | - | G0VHB5_NAUCC or G0V5Z0_NAUCC | -
r_4430: Ala-His transport via proton symport | H+ [cytoplasm] + Ala-His [cytoplasm] → H+ [vacuole] + Ala-His [vacuole] | several | - | - | -
r_4430_REV: Ala-His transport via proton symport (reversible) | H+ [vacuole] + Ala-His [vacuole] → H+ [cytoplasm] + Ala-His [cytoplasm] | several | - | - | -
r_4429_REV: Ala-His transport via proton symport (reversible) | H+ [cytoplasm] + Ala-His [cytoplasm] → H+ [extracellular] + Ala-His [extracellular] | several | - | G0VHB5_NAUCC or G0V5Z0_NAUCC | -
r_4433: thymidine 3-monophosphate transport | thymidine 3'-monophosphate [extracellular] → thymidine 3'-monophosphate [cytoplasm] | several | - | - | -
r_4433_REV: thymidine 3-monophosphate transport (reversible) | thymidine 3'-monophosphate [cytoplasm] → thymidine 3'-monophosphate [extracellular] | several | - | - | -
r_4434: thymidine 5-monophosphate transport | thymidine 5'-monophosphate [extracellular] → thymidine 5'-monophosphate [cytoplasm] | several | - | - | -
r_4436: nucleotide-specific phosphatase (thymidine 5'-monophosphate) | H2O + thymidine 5'-monophosphate → phosphate + thymidine | cytoplasm | - | - | -
r_4434_REV: thymidine 5-monophosphate transport (reversible) | thymidine 5'-monophosphate [cytoplasm] → thymidine 5'-monophosphate [extracellular] | several | - | - | -
r_4437: Gly-Glu transport via proton symport (extracellular to cytosol) | H+ [extracellular] + Gly-Glu [extracellular] → H+ [cytoplasm] + Gly-Glu [cytoplasm] | several | - | G0VHB5_NAUCC or G0V5Z0_NAUCC | -
r_4438: Gly-Glu transport via proton symport (cytosol to vacuole) | H+ [cytoplasm] + Gly-Glu [cytoplasm] → H+ [vacuole] + Gly-Glu [vacuole] | several | - | - | -
r_4439: cytosol nonspecific dipeptidase | H2O + Gly-Glu → L-glutamate + L-glycine | vacuole | 3.4.13.18 | - | -
r_4438_REV: Gly-Glu transport via proton symport (cytosol to vacuole) (reversible) | H+ [vacuole] + Gly-Glu [vacuole] → H+ [cytoplasm] + Gly-Glu [cytoplasm] | several | - | - | -
r_4437_REV: Gly-Glu transport via proton symport (extracellular to cytosol) (reversible) | H+ [cytoplasm] + Gly-Glu [cytoplasm] → H+ [extracellular] + Gly-Glu [extracellular] | several | - | G0VHB5_NAUCC or G0V5Z0_NAUCC | -
r_4443: 23cGMP transport via diffusion (extracellular to periplasm) | 2',3'-cyclic GMP [extracellular] → 2',3'-cyclic GMP [cytoplasm] | several | - | - | -
r_4443_REV: 23cGMP transport via diffusion (extracellular to periplasm) (reversible) | 2',3'-cyclic GMP [cytoplasm] → 2',3'-cyclic GMP [extracellular] | several | - | - | -
r_4444: D-Glycerate 2-phosphate transport in/out via proton symport | H+ [extracellular] + 2-phospho-D-glyceric acid [extracellular] → 2-phospho-D-glyceric acid [cytoplasm] + H+ [cytoplasm] | several | - | - | -
r_4444_REV: D-Glycerate 2-phosphate transport in/out via proton symport (reversible) | 2-phospho-D-glyceric acid [cytoplasm] + H+ [cytoplasm] → H+ [extracellular] + 2-phospho-D-glyceric acid [extracellular] | several | - | - | -
r_4445: 3-Phospho-D-glycerate transport in/out via proton symport | H+ [extracellular] + 3-phosphonato-D-glycerate(3-) [extracellular] → 3-phosphonato-D-glycerate(3-) [cytoplasm] + H+ [cytoplasm] | several | - | - | -
r_4445_REV: 3-Phospho-D-glycerate transport in/out via proton symport (reversible) | 3-phosphonato-D-glycerate(3-) [cytoplasm] + H+ [cytoplasm] → H+ [extracellular] + 3-phosphonato-D-glycerate(3-) [extracellular] | several | - | - | -
r_4446: D-glucose 1-phosphate transport via diffusion | D-glucose 1-phosphate [extracellular] → D-glucose 1-phosphate [cytoplasm] | several | - | - | -
r_4446_REV: D-glucose 1-phosphate transport via diffusion (reversible) | D-glucose 1-phosphate [cytoplasm] → D-glucose 1-phosphate [extracellular] | several | - | - | -
r_4447: carbamoyl phosphate nuclear transport via diffusion | carbamoyl phosphate [extracellular] → carbamoyl phosphate [cytoplasm] | several | - | - | -
r_4447_REV: carbamoyl phosphate nuclear transport via diffusion (reversible) | carbamoyl phosphate [cytoplasm] → carbamoyl phosphate [extracellular] | several | - | - | -
r_4450: O-Phospho-L-serine transport in via proton symport | H+ [extracellular] + 3-phospho-serine [extracellular] → 3-phospho-serine [cytoplasm] + H+ [cytoplasm] | several | - | - | -
r_4450_REV: O-Phospho-L-serine transport in via proton symport (reversible) | 3-phospho-serine [cytoplasm] + H+ [cytoplasm] → H+ [extracellular] + 3-phospho-serine [extracellular] | several | - | - | -
r_4455: Phosphoenolpyruvate transport in via proton symport | H+ [extracellular] + phosphoenolpyruvate [extracellular] → H+ [cytoplasm] + phosphoenolpyruvate [cytoplasm] | several | - | - | -
r_4455_REV: Phosphoenolpyruvate transport in via proton symport (reversible) | H+ [cytoplasm] + phosphoenolpyruvate [cytoplasm] → H+ [extracellular] + phosphoenolpyruvate [extracellular] | several | - | - | -
r_4459: MAN1P transport in/out via proton symport | H+ [extracellular] + D-mannose 1-phosphate [extracellular] → D-mannose 1-phosphate [cytoplasm] + H+ [cytoplasm] | several | - | - | -
r_4459_REV: MAN1P transport in/out via proton symport (reversible) | D-mannose 1-phosphate [cytoplasm] + H+ [cytoplasm] → H+ [extracellular] + D-mannose 1-phosphate [extracellular] | several | - | - | -
r_4461: Choline phosphate intracellular transport | choline phosphate [extracellular] → choline phosphate [cytoplasm] | several | - | - | -
r_4461_REV: Choline phosphate intracellular transport (reversible) | choline phosphate [cytoplasm] → choline phosphate [extracellular] | several | - | - | -
r_4464: 23cAMP transport via diffusion (extracellular to periplasm) | 2',3'-cyclic AMP [extracellular] → 2',3'-cyclic AMP [cytoplasm] | several | - | - | -
r_4464_REV: 23cAMP transport via diffusion (extracellular to periplasm) (reversible) | 2',3'-cyclic AMP [cytoplasm] → 2',3'-cyclic AMP [extracellular] | several | - | - | -
r_4467: D-glucosamine transport via diffusion (extracellular to periplasm) | D-Glucosamine [extracellular] → D-Glucosamine [cytoplasm] | several | - | - | -
r_4467_REV: D-glucosamine transport via diffusion (extracellular to periplasm) (reversible) | D-Glucosamine [cytoplasm] → D-Glucosamine [extracellular] | several | - | - | -
r_4468: 2-deoxy-D-ribose transport | 2-deoxy-D-ribose [extracellular] → 2-deoxy-D-ribose [cytoplasm] | several | - | NCAS0H01880 or NCAS0E00160 or NCAS0I03210 or NCAS0F00120 or NCAS0H03600 or G0VJ21_NAUCC or NCAS0J00120 or NCAS0J00170 or NCAS0I03210 or NCAS0E03210 or NCAS0A08630 or NCAS0I03160 or NCAS0C02990 or NCAS0I03210 | -
r_4468_REV: 2-deoxy-D-ribose transport (reversible) | 2-deoxy-D-ribose [cytoplasm] → 2-deoxy-D-ribose [extracellular] | several | - | NCAS0H01880 or NCAS0E00160 or NCAS0I03210 or NCAS0F00120 or NCAS0H03600 or G0VJ21_NAUCC or NCAS0J00120 or NCAS0J00170 or NCAS0I03210 or NCAS0E03210 or NCAS0A08630 or NCAS0I03160 or NCAS0C02990 or NCAS0I03210 | -
r_4469: L-Citrulline transport in via proton symport | H+ [extracellular] + L-citrulline [extracellular] → H+ [cytoplasm] + L-citrulline [cytoplasm] | several | - | G0V721_NAUCC or G0V7K2_NAUCC or G0VJY7_NAUCC or G0V566_NAUCC or G0VAE4_NAUCC or NCAS0B08580 or G0V828_NAUCC | -
r_4469_REV: L-Citrulline transport in via proton symport (reversible) | H+ [cytoplasm] + L-citrulline [cytoplasm] → H+ [extracellular] + L-citrulline [extracellular] | several | - | G0V721_NAUCC or G0V7K2_NAUCC or G0VJY7_NAUCC or G0V566_NAUCC or G0VAE4_NAUCC or NCAS0B08580 or G0V828_NAUCC | -
r_4470: Dihydroxyacetone transport via facilitated diffusion | glycerone [extracellular] → glycerone [cytoplasm] | several | - | - | -
r_4470_REV: Dihydroxyacetone transport via facilitated diffusion (reversible) | glycerone [cytoplasm] → glycerone [extracellular] | several | - | - | -
r_4475: N-acetyl-L-glutamate transport | N-acetyl-L-glutamate [extracellular] → N-acetyl-L-glutamate [cytoplasm] | several | - | - | -
r_4476: N-acetyl-L-glutamate transport | N-acetyl-L-glutamate [cytoplasm] → N-acetyl-L-glutamate [mitochondrion] | several | - | - | -
r_4476_REV: N-acetyl-L-glutamate transport (reversible) | N-acetyl-L-glutamate [mitochondrion] → N-acetyl-L-glutamate [cytoplasm] | several | - | - | -
r_4475_REV: N-acetyl-L-glutamate transport (reversible) | N-acetyl-L-glutamate [cytoplasm] → N-acetyl-L-glutamate [extracellular] | several | - | - | -
r_4477: Lipoamide transport via proton symport | H+ [extracellular] + lipoamide [extracellular] → H+ [cytoplasm] + lipoamide [cytoplasm] | several | - | - | -
r_4477_REV: Lipoamide transport via proton symport (reversible) | H+ [cytoplasm] + lipoamide [cytoplasm] → H+ [extracellular] + lipoamide [extracellular] | several | - | - | -
r_4478: L-methionine S-oxide transport via diffusion (extracellular) | L-Methionine S-oxide [extracellular] → L-Methionine S-oxide [cytoplasm] | several | - | - | -
r_4478_REV: L-methionine S-oxide transport via diffusion (extracellular) (reversible) | L-Methionine S-oxide [cytoplasm] → L-Methionine S-oxide [extracellular] | several | - | - | -
r_4493: Acetoacetate transport via diffusion | acetoacetate [extracellular] → acetoacetate [cytoplasm] | several | - | NCAS0C03600 or G0VIF1_NAUCC or NCAS0B06480 | -
r_4493_REV: Acetoacetate transport via diffusion (reversible) | acetoacetate [cytoplasm] → acetoacetate [extracellular] | several | - | NCAS0C03600 or G0VIF1_NAUCC or NCAS0B06480 | -
r_4583: palmitoyl-CoA hydrolase | H2O + trans-2,cis-9-octadecadienoyl-CoA → CoA + H+ + (9Z,12Z)-octadecadienoate | cytoplasm | 3.1.2.-, 3.1.2.2 | - | -
r_4584: long-chain-fatty-acid---CoA ligase | ATP + CoA + (9Z,12Z)-octadecadienoate → AMP + diphosphate + trans-2,cis-9-octadecadienoyl-CoA | cytoplasm | 6.2.1.3 | - | -
r_4587: Ca(2+) transport | H+ [extracellular] + Ca(2+) [extracellular] → H+ [cytoplasm] + Ca(2+) [cytoplasm] | several | - | G0VD89_NAUCC | -
r_4587_REV: Ca(2+) transport (reversible) | H+ [cytoplasm] + Ca(2+) [cytoplasm] → H+ [extracellular] + Ca(2+) [extracellular] | several | - | G0VD89_NAUCC | -
r_4589: Cu2(+) transport | H+ [extracellular] + Cu2(+) [extracellular] → H+ [cytoplasm] + Cu2(+) [cytoplasm] | several | - | G0VD89_NAUCC | -
r_4589_REV: Cu2(+) transport (reversible) | H+ [cytoplasm] + Cu2(+) [cytoplasm] → H+ [extracellular] + Cu2(+) [extracellular] | several | - | G0VD89_NAUCC | -
r_4601: 3-(4-hydroxyphenyl)pyruvate transport | 3-(4-hydroxyphenyl)pyruvate [cytoplasm] + H+ [cytoplasm] → 3-(4-hydroxyphenyl)pyruvate [peroxisome] + H+ [peroxisome] | several | - | - | -
r_4601_REV: 3-(4-hydroxyphenyl)pyruvate transport (reversible) | 3-(4-hydroxyphenyl)pyruvate [peroxisome] + H+ [peroxisome] → 3-(4-hydroxyphenyl)pyruvate [cytoplasm] + H+ [cytoplasm] | several | - | - | -
r_4628: UDP-N-acetyl-alpha-D-glucosamine transport | UDP-N-acetyl-alpha-D-glucosamine [cytoplasm] → UDP-N-acetyl-alpha-D-glucosamine [Golgi] | several | - | - | -
r_4628_REV: UDP-N-acetyl-alpha-D-glucosamine transport (reversible) | UDP-N-acetyl-alpha-D-glucosamine [Golgi] → UDP-N-acetyl-alpha-D-glucosamine [cytoplasm] | several | - | - | -
r_5057: DH:phylloquinone oxidoreductase | H+ + NADH + phylloquinone → NAD + phylloquinol | cytoplasm | 1.14.14.1 | NCAS0J01620 or NCAS0H02020 | -
r_5057_REV: DH:phylloquinone oxidoreductase (reversible) | NAD + phylloquinol → H+ + NADH + phylloquinone | cytoplasm | 1.14.14.1 | NCAS0J01620 or NCAS0H02020 | -
r_5201: TRANS-RXNAVI-26524.ce.brachyexp.ERYTHRITOL_ERYTHRITOL | H+ [cytoplasm] + erythritol [cytoplasm] → H+ [extracellular] + erythritol [extracellular] | several | - | - | -
r_5201_REV: TRANS-RXNAVI-26524.ce.brachyexp.ERYTHRITOL_ERYTHRITOL (reversible) | H+ [extracellular] + erythritol [extracellular] → H+ [cytoplasm] + erythritol [cytoplasm] | several | - | - | -
r_5221: Propane-1,2-diol transport via proton symport | H+ [cytoplasm] + propane-1,2-diol [cytoplasm] → H+ [extracellular] + propane-1,2-diol [extracellular] | several | - | - | -
r_5221_REV: Propane-1,2-diol transport via proton symport (reversible) | H+ [extracellular] + propane-1,2-diol [extracellular] → H+ [cytoplasm] + propane-1,2-diol [cytoplasm] | several | - | - | -
r_5222: MNXR96760 | beta-cellobiose [cytoplasm] → beta-cellobiose [extracellular] | several | - | - | -
r_5222_REV: MNXR96760 (reversible) | beta-cellobiose [extracellular] → beta-cellobiose [cytoplasm] | several | - | - | -
r_5224: TRANS-RXN-24.cp | H+ [cytoplasm] + lactose [cytoplasm] → H+ [extracellular] + lactose [extracellular] | several | - | - | -
r_5224_REV: TRANS-RXN-24.cp (reversible) | H+ [extracellular] + lactose [extracellular] → H+ [cytoplasm] + lactose [cytoplasm] | several | - | - | -
r_5225: D-gluconate:NADP+ 2-oxidoreductase | H+ + NADPH + 2-dehydro-D-gluconate → NADP(+) + D-gluconate | cytoplasm | 1.1.1.215 | - | -
r_5226: 2-ketogluconate transporter | H+ [cytoplasm] + 2-dehydro-D-gluconate [cytoplasm] → H+ [extracellular] + 2-dehydro-D-gluconate [extracellular] | several | - | - | -
r_5226_REV: 2-ketogluconate transporter (reversible) | H+ [extracellular] + 2-dehydro-D-gluconate [extracellular] → H+ [cytoplasm] + 2-dehydro-D-gluconate [cytoplasm] | several | - | - | -
r_4983: MNXR117337 | NAD + galactitol → H+ + NADH + L-xylo-3-hexulose | cytoplasm | 1.1.1.12 | G0VKH6_NAUCC | -
r_4983_REV: MNXR117337 (reversible) | H+ + NADH + L-xylo-3-hexulose → NAD + galactitol | cytoplasm | 1.1.1.12 | G0VKH6_NAUCC | -